Pectin degradation in Oryza meyeriana var. granulata

Class: Glycan metabolism. Proteins placed by automatic annotation (unreviewed entries).

Sub-pathway: 2-dehydro-3-deoxy-D-gluconate from pectin
Step 1 of 5: pectinesterase (EC 3.1.1.11). Genes: E2562_002292 (A0A6G1BJI1), E2562_010800 (A0A6G1BJR6), E2562_010802 (A0A6G1BK17), E2562_004283 (A0A6G1BRT9), E2562_002778 (A0A6G1BSH5), E2562_023189 (A0A6G1BZ33), E2562_033949 (A0A6G1C1L9), E2562_003680 (A0A6G1C3R7), E2562_016547 (A0A6G1C7N9), E2562_024294 (A0A6G1C8E6), E2562_031334 (A0A6G1CAM0), E2562_019991 (A0A6G1CG90), E2562_024107 (A0A6G1CI29), E2562_024108 (A0A6G1CI99), E2562_014469 (A0A6G1CQ56), E2562_012558 (A0A6G1D332), E2562_013221 (A0A6G1D344), E2562_015753 (A0A6G1D4F0), E2562_015826 (A0A6G1D4H7), E2562_020424 (A0A6G1D5I3), E2562_026629 (A0A6G1D854), E2562_008224 (A0A6G1DET5), E2562_011136 (A0A6G1DGA9), E2562_038378 (A0A6G1DSX0), E2562_015086 (A0A6G1DWP4), E2562_020602 (A0A6G1DYB0), E2562_020919 (A0A6G1DZ80), E2562_027509 (A0A6G1E2D7), E2562_029615 (A0A6G1E4Z9), E2562_036176 (A0A6G1E6D5), E2562_006968 (A0A6G1E9G0), E2562_018498 (A0A6G1EML2), E2562_031507 (A0A6G1ERP4), E2562_002523 (A0A6G1F2N4), E2562_010328 (A0A6G1F6D1)
  [(1->4)-alpha-D-galacturonosyl methyl ester](n) + n H2O = [(1->4)-alpha-D-galacturonosyl](n) + n methanol + n H(+) [RHEA:22380]

Not placed at a step:
Other members. Genes: E2562_010800 (A0A6G1BJX3), E2562_010600 (A0A6G1BTE9), E2562_003679 (A0A6G1C2B4), E2562_003658 (A0A6G1C4M7), E2562_019694 (A0A6G1C6W3), E2562_007140 (A0A6G1CDQ6), E2562_037015 (A0A6G1CLG4), E2562_011851 (A0A6G1CPK1), E2562_027895 (A0A6G1CTQ1), E2562_031840 (A0A6G1CVE6), E2562_015828 (A0A6G1D3N2), E2562_004731 (A0A6G1DD63), E2562_002879 (A0A6G1DE16), E2562_019812 (A0A6G1DKS3), E2562_016978 (A0A6G1DXJ5), E2562_027631 (A0A6G1E3J9), E2562_020726 (A0A6G1EN43), E2562_035344 (A0A6G1ESM5), E2562_025920 (A0A6G1EYU2), E2562_010327 (A0A6G1F6G8), E2562_017944 (A0A6G1F8R4)
